# Ascorbate and aldarate metabolism - Streptomyces paludis
KEGG pathway spad00053
Organism: Streptomyces paludis (Prokaryotes > Bacteria > Actinomycetota > Streptomyces)
Projected from a reference pathway through KEGG orthologs, so not all of it need apply to this organism.
Only part of this genome's gene assignments is listed here.
Class: Metabolism > Carbohydrate metabolism

[Reactions]
  UDP-glucose => UDP-glucuronate. UDP-glucose + H2O + 2 NAD+ <=> UDP-glucuronate + 2 NADH + 2 H+ (R00286, EC 1.1.1.22). Catalysed by UDPglucose 6-dehydrogenase: DVK44_11290, DVK44_34140.
  Ascorbate => L-Ascorbate 6-phosphate. Protein N(pi)-phospho-L-histidine + Ascorbate <=> Protein histidine + L-Ascorbate 6-phosphate (R07671, EC 2.7.1.194). Catalysed by ascorbate PTS system EIIA or EIIAB component: DVK44_17280; ascorbate PTS system EIIB component: DVK44_17285.
  L-Galactose => L-Galactono-1,4-lactone. L-Galactose + NAD+ <=> L-Galactono-1,4-lactone + NADH + H+ (R07675, EC 1.1.1.122). Catalysed by D-threo-aldose 1-dehydrogenase: DVK44_31575, DVK44_34070.
  D-Glucuronolactone <=> D-Glucarate. D-Glucuronolactone + NAD+ + 2 H2O <=> D-Glucarate + NADH + H+ (R02957, EC 1.2.1.3). Catalysed by aldehyde dehydrogenase (NAD+): DVK44_13440, DVK44_22240.
  D-Glucarate <=> 5-Dehydro-4-deoxy-D-glucarate. D-Glucarate <=> 5-Dehydro-4-deoxy-D-glucarate + H2O (R02752, EC 4.2.1.40). Catalysed by glucarate dehydratase: DVK44_31175.
  5-Dehydro-4-deoxy-D-glucarate <=> 2,5-Dioxopentanoate. 5-Dehydro-4-deoxy-D-glucarate <=> 2,5-Dioxopentanoate + H2O + CO2 (R02279, EC 4.2.1.41). Catalysed by 5-dehydro-4-deoxyglucarate dehydratase: DVK44_31170.
  2,5-Dioxopentanoate <=> 2-Oxoglutarate. 2,5-Dioxopentanoate + NADP+ + H2O <=> 2-Oxoglutarate + NADPH + H+ (R00264, EC 1.2.1.3). Catalysed by aldehyde dehydrogenase (NAD+): DVK44_13440, DVK44_22240.
  D-Glucarate <=> 2-Dehydro-3-deoxy-D-glucarate. D-Glucarate <=> 2-Dehydro-3-deoxy-D-glucarate + H2O (R08056, EC 4.2.1.40). Catalysed by glucarate dehydratase: DVK44_31175.
  D-Galacturonate => D-Galactaro-1,5-lactone. D-Galacturonate + NAD+ <=> D-Galactaro-1,5-lactone + NADH + H+ (R10841, EC 1.1.1.203). Catalysed by uronate dehydrogenase: DVK44_05455.
  D-Galactarate <=> 5-Dehydro-4-deoxy-D-glucarate. D-Galactarate <=> 5-Dehydro-4-deoxy-D-glucarate + H2O (R05608, EC 4.2.1.42). Catalysed by L-talarate/galactarate dehydratase: DVK44_30290.
